Organism: Lotus japonicus
Source: MapMan bin assignment (PLAZA 5.0)

Genes assigned to this bin (1):
- Lj4g0019041

MapMan bin: Carbohydrate metabolism > trehalose metabolism > trehalase
Identifier: 3.3.3
Parent bin: Carbohydrate metabolism > trehalose metabolism
